Organism: Trichophyton interdigitale MR816. Proteins placed by automatic annotation (unreviewed entries).

Sub-pathway: acetoacetate from (S)-3-hydroxy-3-methylglutaryl-CoA
Step 1 of 1: hydroxymethylglutaryl-CoA lyase (EC 4.1.3.4). Genes: H109_04158 (A0A059J7Q7)
  (3S)-3-hydroxy-3-methylglutaryl-CoA = acetoacetate + acetyl-CoA [RHEA:24404]

Pathway: (S)-3-hydroxy-3-methylglutaryl-CoA degradation (metabolic intermediate metabolism) in Trichophyton interdigitale MR816.
